Target: Fancf
Organism: Rattus norvegicus (translated from human by orthology)
Identifier: F1M0R6

Regulation collected from pathway and interaction resources:
1. Fancg activates Fancf [Cui2007, HINT, HPRD, IntAct, Lit-BM-17, MPPI, SPIKE, Wang; PMID 11063725, 11157805, 12649160, 15262960, 16621732, 27986371, 33686268, 16720839, 17082180, 18212739, 20450923, 17145710]
2. Fancl activates Fancf [HINT, Wang; PMID 27986371, 33686268]
3. Fancm activates Fancf [HINT, SIGNOR, Wang; PMID 17289582, 20064461]
4. Mark3 acts on Fancf [HPRD, PhosphoPoint, SPIKE; PMID 16169070]
5. Signalling regulators without a cited paper, each activates Fancf: A6JAA9, Atr, Chek1, Faap100, Fancb, Fancd2, Fanci [Wang]
6. Signalling regulators without a cited paper, each inhibits Fancf: Fap [Cui2007, Wang]
7. Binding partners, no direction known: A6I127 [Cui2007, Wang]; Fadd [Cui2007, Wang]; Fanca [HINT, HPRD, Lit-BM-17, SPIKE, Wang; PMID 11063725, 12649160, 15262960, 27986371, 11750104, 12444097, 12724401, 12973351, 15082718, 16116422, 16720839, 17082180, 17396147, 18550849, 20064461, 20347428, 21109493, 22343915, 22705371, 17145710]; Fancc [HINT, HPRD, Wang; PMID 11063725, 27986371, 33686268]; Fance [Cui2007, HINT, Lit-BM-17, SPIKE, Wang; PMID 12093742, 15262960, 16127171, 27986371, 17082180, 20064461, 26277624, 17145710]; Hes1 [HPRD, Lit-BM-17, Wang; PMID 18550849]; Olfm2 [HPRD, SPIKE; PMID 16169070]